Organism: Actinoplanes friuliensis DSM 7358. Proteins placed by automatic annotation (unreviewed entries).

Sub-pathway: D-xylulose 5-phosphate from L-arabinose (bacterial route)
Step 1 of 3: L-arabinose isomerase (EC 5.3.1.4). Genes: araA (AFR_25540, U5W2X7)
  beta-L-arabinopyranose = L-ribulose [RHEA:14821]
Step 2 of 3: ribulokinase (EC 2.7.1.16). Genes: araB (AFR_25550, U5W2L5)
  D-ribulose + ATP = D-ribulose 5-phosphate + ADP + H(+) [RHEA:17601]
  L-ribulose + ATP = L-ribulose 5-phosphate + ADP + H(+) [RHEA:22072]

Pathway: L-arabinose degradation via L-ribulose (carbohydrate degradation) in Actinoplanes friuliensis DSM 7358.
